Glutathione metabolism in Herbaspirillum seropedicae SmR1

Class: Sulfur metabolism. Proteins placed by automatic annotation (unreviewed entries).

Member: glutathione gamma-glutamate hydrolase (EC 3.4.19.13); gamma-glutamyltransferase (EC 2.3.2.2). Genes: ggt (Hsero_1089, D8J1I5)
  glutathione + H2O = L-cysteinylglycine + L-glutamate [RHEA:28807]
  an S-substituted glutathione + H2O = an S-substituted L-cysteinylglycine + L-glutamate [RHEA:59468]
  an N-terminal (5-L-glutamyl)-[peptide] + an alpha-amino acid = 5-L-glutamyl amino acid + an N-terminal L-alpha-aminoacyl-[peptide] [RHEA:23904]
